Pathway: Steroid biosynthesis - Exiguobacterium acetylicum
KEGG pathway eace00100
Organism: Exiguobacterium acetylicum (Prokaryotes > Bacteria > Bacilli > Exiguobacterium)
Derived from the reference map by orthology, which does not show that the pathway is active here.
Class: Metabolism > Lipid metabolism

[Reactions]
* trans,trans-Farnesyl diphosphate => Presqualene diphosphate. 2 trans,trans-Farnesyl diphosphate <=> Diphosphate + Presqualene diphosphate (R00702, EC 2.5.1.21). Catalysed by farnesyl-diphosphate farnesyltransferase: KKI46_13425.
* Presqualene diphosphate => Squalene. Presqualene diphosphate + NADPH + H+ <=> Diphosphate + Squalene + NADP+ (R02872, EC 2.5.1.21). Catalysed by farnesyl-diphosphate farnesyltransferase: KKI46_13425.
